A KEGG organism pathway
Organism: Frondihabitans sucicola (Prokaryotes > Bacteria > Actinomycetota > Frondihabitans)
Derived from the reference map by orthology, which does not show that the pathway is active here.

[Reaction sequence 1 (genes listed for only part of it)]
1. L-Glutamate => 4-Aminobutanoate. Reaction R00261. No gene is listed for this step.
2. 4-Aminobutanoate <=> Succinate semialdehyde. 4-Aminobutanoate + 2-Oxoglutarate <=> Succinate semialdehyde + L-Glutamate (R01648, EC 2.6.1.19). Catalysed by 4-aminobutyrate aminotransferase / (S)-3-amino-2-methylpropionate transaminase / 5-aminovalerate transaminase: gabT (GCM10025867_43790).
3. Succinate semialdehyde => Succinate. Succinate semialdehyde + NAD+ + H2O <=> Succinate + NADH + H+ (R00713, EC 1.2.1.16). Catalysed by succinate-semialdehyde dehydrogenase / glutarate-semialdehyde dehydrogenase: GCM10025867_43800. Alternatively: Succinate semialdehyde + NADP+ + H2O <=> Succinate + NADPH + H+ (R00714, EC 1.2.1.16, 1.2.1.79). Catalysed by succinate-semialdehyde dehydrogenase / glutarate-semialdehyde dehydrogenase: GCM10025867_43800.

[Further reactions]
* L-Glutamate <=> Ammonia + 2-Oxoglutarate. L-Glutamate + NADP+ + H2O <=> 2-Oxoglutarate + Ammonia + NADPH + H+ (R00248, EC 1.4.1.13). Catalysed by glutamate synthase (NADPH) large chain: GCM10025867_28800; glutamate synthase (NADPH) small chain: gltD (GCM10025867_28790).
* L-Glutamine + 2-Oxoglutarate => L-Glutamate. 2 L-Glutamate + NADP+ <=> L-Glutamine + 2-Oxoglutarate + NADPH + H+ (R00114, EC 1.4.1.13). Catalysed by glutamate synthase (NADPH) large chain: GCM10025867_28800; glutamate synthase (NADPH) small chain: gltD.
* L-Glutamate => L-Glutamine. ATP + L-Glutamate + Ammonia <=> ADP + Orthophosphate + L-Glutamine (R00253, EC 6.3.1.2). Catalysed by glutamine synthetase: GCM10025867_30530, GCM10025867_30630.
* L-Glutamine => Ammonia + L-Glutamate. L-Glutamine + H2O <=> L-Glutamate + Ammonia (R00256, EC 3.5.1.2, 6.3.5.5). Catalysed by carbamoyl-phosphate synthase large subunit: GCM10025867_29030; phosphoribosylformylglycinamidine synthase subunit PurQ / glutaminase: purQ (GCM10025867_03530).
* L-Glutamine => Carbamoyl phosphate. 2 ATP + L-Glutamine + HCO3- + H2O <=> 2 ADP + Orthophosphate + L-Glutamate + Carbamoyl phosphate (R00575, EC 6.3.5.5). Catalysed by carbamoyl-phosphate synthase large subunit: GCM10025867_29030.
* L-Glutamine => D-Glucosamine 6-phosphate. L-Glutamine + D-Fructose 6-phosphate <=> L-Glutamate + D-Glucosamine 6-phosphate (R00768, EC 2.6.1.16). Catalysed by glutamine---fructose-6-phosphate transaminase (isomerizing): GCM10025867_13540.
* L-Glutamine => 5-Phosphoribosylamine. 5-Phosphoribosylamine + Diphosphate + L-Glutamate <=> L-Glutamine + 5-Phospho-alpha-D-ribose 1-diphosphate + H2O (R01072, EC 2.4.2.14). Catalysed by amidophosphoribosyltransferase: purF (GCM10025867_03330).
* (S)-1-Pyrroline-5-carboxylate <=> L-Glutamate. (S)-1-Pyrroline-5-carboxylate + NAD+ + 2 H2O <=> L-Glutamate + NADH + H+ (R00707, EC 1.2.1.88). Catalysed by RHH-type transcriptional regulator, proline utilization regulon repressor / proline dehydrogenase / delta 1-pyrroline-5-carboxylate dehydrogenase: GCM10025867_10490, GCM10025867_15250.
* (S)-1-Pyrroline-5-carboxylate <=> L-Glutamate. (S)-1-Pyrroline-5-carboxylate + NADP+ + 2 H2O <=> L-Glutamate + NADPH + H+ (R00708, EC 1.2.1.88). Catalysed by RHH-type transcriptional regulator, proline utilization regulon repressor / proline dehydrogenase / delta 1-pyrroline-5-carboxylate dehydrogenase: GCM10025867_10490, GCM10025867_15250.
* Pyruvate => L-Alanine. L-Alanine + NAD+ + H2O <=> Pyruvate + Ammonia + NADH + H+ (R00396, EC 1.4.1.1). Catalysed by alanine dehydrogenase: GCM10025867_16590.
* L-Aspartate <=> Oxaloacetate. L-Aspartate + 2-Oxoglutarate <=> Oxaloacetate + L-Glutamate (R00355, EC 2.6.1.1). Catalysed by aspartate aminotransferase: GCM10025867_39560.
* L-Aspartate => Oxaloacetate. L-Aspartate + H2O + Oxygen <=> Oxaloacetate + Ammonia + Hydrogen peroxide (R00357, EC 1.4.3.16). Catalysed by L-aspartate oxidase: GCM10025867_42430.
* L-Aspartate => Fumarate. L-Aspartate <=> Fumarate + Ammonia (R00490, EC 4.3.1.1). Catalysed by aspartate ammonia-lyase: aspA (GCM10025867_23630).
* L-Aspartate <=> L-Asparagine. ATP + L-Aspartate + L-Glutamine + H2O <=> AMP + Diphosphate + L-Asparagine + L-Glutamate (R00578, EC 6.3.5.4). Catalysed by asparagine synthase (glutamine-hydrolysing): asnB (GCM10025867_25280).
* L-Aspartate => N6-(1,2-Dicarboxyethyl)-AMP. GTP + IMP + L-Aspartate <=> GDP + Orthophosphate + N6-(1,2-Dicarboxyethyl)-AMP (R01135, EC 6.3.4.4). Catalysed by adenylosuccinate synthase: purA (GCM10025867_03630).
* N6-(1,2-Dicarboxyethyl)-AMP => Fumarate. N6-(1,2-Dicarboxyethyl)-AMP <=> Fumarate + AMP (R01083, EC 4.3.2.2). Catalysed by adenylosuccinate lyase: GCM10025867_06170.
* L-Aspartate => N-Carbamoyl-L-aspartate. Carbamoyl phosphate + L-Aspartate <=> Orthophosphate + N-Carbamoyl-L-aspartate (R01397, EC 2.1.3.2). Catalysed by aspartate carbamoyltransferase catalytic subunit: GCM10025867_29080, GCM10025867_29090.
* L-Aspartate => N-(L-Arginino)succinate. ATP + L-Citrulline + L-Aspartate <=> AMP + Diphosphate + N-(L-Arginino)succinate (R01954, EC 6.3.4.5). Catalysed by argininosuccinate synthase: argG_1 (GCM10025867_24390), argG_2 (GCM10025867_27340).
* N-(L-Arginino)succinate => Fumarate. N-(L-Arginino)succinate <=> Fumarate + L-Arginine (R01086, EC 4.3.2.1). Catalysed by argininosuccinate lyase: argH (GCM10025867_24400).

This pathway is Alanine, aspartate and glutamate metabolism - Frondihabitans sucicola.
KEGG pathway fsb00250
Class: Metabolism > Amino acid metabolism
